Organism: Lampropedia cohaerens. Proteins placed by automatic annotation (unreviewed entries).

Sub-pathway: (R)-pantoate from 3-methyl-2-oxobutanoate
Step 1 of 2: 3-methyl-2-oxobutanoate hydroxymethyltransferase (EC 2.1.2.11). Genes: panB (AAV94_05080, A0A0U1Q142)
  (6R)-5,10-methylene-5,6,7,8-tetrahydrofolate + 3-methyl-2-oxobutanoate + H2O = 2-dehydropantoate + (6S)-5,6,7,8-tetrahydrofolate [RHEA:11824]
Step 2 of 2: 2-dehydropantoate 2-reductase (EC 1.1.1.169). Genes: AAV94_12500 (A0A0U1PXG7), AAV94_00170 (A0A0U1Q3K8)
  (R)-pantoate + NADP(+) = 2-dehydropantoate + NADPH + H(+) [RHEA:16233]

Sub-pathway: beta-alanine from L-aspartate
Step 1 of 1: aspartate 1-decarboxylase (EC 4.1.1.11). Genes: panD (AAV94_02845, A0A0U1Q2A3)
  L-aspartate + H(+) = beta-alanine + CO2 [RHEA:19497]

Sub-pathway: (R)-pantothenate from (R)-pantoate and beta-alanine
Step 1 of 1: pantoate--beta-alanine ligase (AMP-forming) (EC 6.3.2.1). Genes: panC (AAV94_05085, A0A0U1Q138)
  (R)-pantoate + beta-alanine + ATP = (R)-pantothenate + AMP + diphosphate + H(+) [RHEA:10912]

Pathway: (R)-pantothenate biosynthesis (cofactor biosynthesis) in Lampropedia cohaerens.
